# Citrate cycle (TCA cycle) - Yersinia fenwicki NZRM 4767
KEGG pathway yfe00020
Organism: Yersinia fenwicki NZRM 4767
Genes are placed on KEGG's reference pathway by orthology. The organism may not use every step.
Only part of this genome's gene assignments is listed here.
Class: Metabolism > Carbohydrate metabolism

Citrate cycle, second carbon oxidation, 2-oxoglutarate => oxaloacetate (module M00011, complete in this genome)
Step 1: 2-Oxoglutarate + Enzyme N6-(lipoyl)lysine => [Dihydrolipoyllysine-residue succinyltransferase] S-succinyldihydrolipoyllysine. 2-Oxoglutarate + Thiamin diphosphate <=> 3-Carboxy-1-hydroxypropyl-ThPP + CO2 (R00621, EC 1.2.4.2). Catalysed by 2-oxoglutarate dehydrogenase E1 component: sucA (ACF3VQ_14495). Then: 3-Carboxy-1-hydroxypropyl-ThPP + Enzyme N6-(lipoyl)lysine <=> [Dihydrolipoyllysine-residue succinyltransferase] S-succinyldihydrolipoyllysine + Thiamin diphosphate (R03316, EC 1.2.4.2). Catalysed by 2-oxoglutarate dehydrogenase E1 component: sucA. Alternatively: 2-Oxoglutarate + Enzyme N6-(lipoyl)lysine <=> [Dihydrolipoyllysine-residue succinyltransferase] S-succinyldihydrolipoyllysine + CO2 (R01700, EC 1.2.4.2). Catalysed by 2-oxoglutarate dehydrogenase E1 component: sucA.
Step 2: [Dihydrolipoyllysine-residue succinyltransferase] S-succinyldihydrolipoyllysine <=> Succinyl-CoA + Enzyme N6-(dihydrolipoyl)lysine. Succinyl-CoA + Enzyme N6-(dihydrolipoyl)lysine <=> CoA + [Dihydrolipoyllysine-residue succinyltransferase] S-succinyldihydrolipoyllysine (R02570, EC 2.3.1.61). Catalysed by 2-oxoglutarate dehydrogenase E2 component (dihydrolipoamide succinyltransferase): odhB (ACF3VQ_14490).
Step 3: Enzyme N6-(dihydrolipoyl)lysine <=> Enzyme N6-(lipoyl)lysine. Reaction R07618.
Step 4: Succinyl-CoA <=> Succinate. ATP + Succinate + CoA <=> ADP + Orthophosphate + Succinyl-CoA (R00405, EC 6.2.1.5). Catalysed by succinyl-CoA synthetase alpha subunit: sucD (ACF3VQ_14480); succinyl-CoA synthetase beta subunit: sucC (ACF3VQ_14485).
Step 5: Succinate <=> Fumarate. Quinone + Succinate <=> Hydroquinone + Fumarate (R02164, EC 1.3.5.1). Catalysed by succinate dehydrogenase flavoprotein subunit: frdA (ACF3VQ_18930); succinate dehydrogenase subunit C: frdC (ACF3VQ_18940); succinate dehydrogenase subunit D: frdD (ACF3VQ_18945).
Step 6: Fumarate <=> (S)-Malate. (S)-Malate <=> Fumarate + H2O (R01082, EC 4.2.1.2). Catalysed by fumarate hydratase, class II: fumC (ACF3VQ_10095).
Step 7: (S)-Malate => Oxaloacetate. Reaction R00342 or R00361.

Citrate cycle, first carbon oxidation, oxaloacetate => 2-oxoglutarate (module M00010, complete in this genome)
Step 1: Oxaloacetate + Acetyl-CoA <=> Citrate. Reaction R00351.
Step 2: Citrate <=> Isocitrate. Citrate <=> cis-Aconitate + H2O (R01325, EC 4.2.1.3). Catalysed by aconitate hydratase 2 / 2-methylisocitrate dehydratase: acnB (ACF3VQ_17195). Then: Isocitrate <=> cis-Aconitate + H2O (R01900, EC 4.2.1.3). Catalysed by aconitate hydratase 2 / 2-methylisocitrate dehydratase: acnB. Alternatively: Citrate <=> Isocitrate (R01324, EC 4.2.1.3). Catalysed by aconitate hydratase 2 / 2-methylisocitrate dehydratase: acnB.
Step 3: Isocitrate => 2-Oxoglutarate. Isocitrate + NADP+ <=> Oxalosuccinate + NADPH + H+ (R01899, EC 1.1.1.42). Catalysed by isocitrate dehydrogenase: icd (ACF3VQ_08455). Then: Oxalosuccinate <=> 2-Oxoglutarate + CO2 (R00268, EC 1.1.1.42). Catalysed by isocitrate dehydrogenase: icd. Alternatively: Isocitrate + NADP+ <=> 2-Oxoglutarate + CO2 + NADPH + H+ (R00267, EC 1.1.1.42). Catalysed by isocitrate dehydrogenase: icd.

Pyruvate oxidation, pyruvate => acetyl-CoA (module M00307, complete in this genome)
Step 1: Pyruvate + Thiamin diphosphate => 2-(alpha-Hydroxyethyl)thiamine diphosphate. Pyruvate + Thiamin diphosphate <=> 2-(alpha-Hydroxyethyl)thiamine diphosphate + CO2 (R00014, EC 1.2.4.1). Catalysed by pyruvate dehydrogenase E1 component: aceE (ACF3VQ_17220).
Step 2: 2-(alpha-Hydroxyethyl)thiamine diphosphate + Enzyme N6-(lipoyl)lysine <=> [Dihydrolipoyllysine-residue acetyltransferase] S-acetyldihydrolipoyllysine + Thiamin diphosphate (R03270, EC 1.2.4.1). Catalysed by pyruvate dehydrogenase E1 component: aceE.
Step 3: [Dihydrolipoyllysine-residue acetyltransferase] S-acetyldihydrolipoyllysine <=> Acetyl-CoA + Enzyme N6-(dihydrolipoyl)lysine. Reaction R02569.
Alternative to steps 1-3: Pyruvate => Acetyl-CoA. Pyruvate + CoA + NAD+ <=> Acetyl-CoA + CO2 + NADH + H+ (R00209, EC 1.2.1.104). Catalysed by pyruvate dehydrogenase E1 component: aceE. Alternatively: 2 Reduced ferredoxin + Acetyl-CoA + CO2 + 2 H+ <=> 2 Oxidized ferredoxin + Pyruvate + CoA (R01196, EC 1.2.7.1). Catalysed by pyruvate-ferredoxin/flavodoxin oxidoreductase: nifJ (ACF3VQ_10495). Alternatively: Pyruvate + CoA + Oxidized flavodoxin <=> Acetyl-CoA + CO2 + Reduced flavodoxin (R10866, EC 1.2.8.1). Catalysed by pyruvate-ferredoxin/flavodoxin oxidoreductase: nifJ.
Step 4: Enzyme N6-(dihydrolipoyl)lysine <=> Enzyme N6-(lipoyl)lysine. Reaction R07618.

Modules complete in this genome
Citrate cycle, first carbon oxidation, oxaloacetate => 2-oxoglutarate (M00010)
Citrate cycle, second carbon oxidation, 2-oxoglutarate => oxaloacetate (M00011)
Pyruvate oxidation, pyruvate => acetyl-CoA (M00307)
